Organism: Cudoniella acicularis. Proteins placed by automatic annotation (unreviewed entries).

Member: molybdopterin synthase (EC 2.8.1.12). Genes: cnxH (G7Y89_g5619, A0A8H4RNQ6)
  2 [molybdopterin-synthase sulfur-carrier protein]-C-terminal-Gly-aminoethanethioate + cyclic pyranopterin phosphate + H2O = molybdopterin + 2 [molybdopterin-synthase sulfur-carrier protein]-C-terminal Gly-Gly + 2 H(+) [RHEA:26333]
Member: molybdopterin molybdotransferase (EC 2.10.1.1); molybdopterin adenylyltransferase (EC 2.7.7.75). Genes: G7Y89_g13310 (A0A8H4R756), G7Y89_g13971 (A0A8H4R780)
  adenylyl-molybdopterin + molybdate = Mo-molybdopterin + AMP + H(+) [RHEA:35047]
  molybdopterin + ATP + H(+) = adenylyl-molybdopterin + diphosphate [RHEA:31331]
Member: molybdopterin-synthase adenylyltransferase (EC 2.7.7.80); molybdopterin synthase sulfurtransferase (EC 2.8.1.11). Genes: uba4 (G7Y89_g14798, A0A8H4QXM0)
  [molybdopterin-synthase sulfur-carrier protein]-C-terminal Gly-Gly + ATP + H(+) = [molybdopterin-synthase sulfur-carrier protein]-C-terminal Gly-Gly-AMP + diphosphate [RHEA:43616]
  [molybdopterin-synthase sulfur-carrier protein]-C-terminal Gly-Gly-AMP + S-sulfanyl-L-cysteinyl-[cysteine desulfurase] + AH2 = [molybdopterin-synthase sulfur-carrier protein]-C-terminal-Gly-aminoethanethioate + L-cysteinyl-[cysteine desulfurase] + A + AMP + 2 H(+) [RHEA:48612]
Member: cyclic pyranopterin monophosphate synthase (EC 4.6.1.17); GTP 3',8-cyclase (EC 4.1.99.22). Genes: G7Y89_g13748 (A0A8H4R7Y6)
  (8S)-3',8-cyclo-7,8-dihydroguanosine 5'-triphosphate = cyclic pyranopterin phosphate + diphosphate [RHEA:49580]
  GTP + AH2 + S-adenosyl-L-methionine = (8S)-3',8-cyclo-7,8-dihydroguanosine 5'-triphosphate + 5'-deoxyadenosine + L-methionine + A + H(+) [RHEA:49576]

Pathway: molybdopterin biosynthesis (cofactor biosynthesis) in Cudoniella acicularis.
